Protoheme biosynthesis in Mixta tenebrionis

Class: Porphyrin-containing compound metabolism. Proteins placed by automatic annotation (unreviewed entries).

Sub-pathway: protoheme from protoporphyrin-IX
Step 1 of 1: protoporphyrin ferrochelatase (EC 4.98.1.1); coproporphyrin ferrochelatase (EC 4.99.1.9). Genes: hemH (FKM52_15530, A0A506V7A3)
  heme b + 2 H(+) = protoporphyrin IX + Fe(2+) [RHEA:22584]
  Fe-coproporphyrin III + 2 H(+) = coproporphyrin III + Fe(2+) [RHEA:49572]

Not placed at a step:
Other members. Genes: hemY (FKM52_18585, A0A506V355)
